Gut microbiome atlas model msp_1501: Nicotinate and nicotinamide metabolism
Organism: unclassified Lachnospiraceae (metagenomic species pangenome msp_1501)
15 reactions.
The model file names no subsystems; reactions are grouped by the subsystem or pathway that their identifiers have in BiGG, VMH, KEGG or MetaCyc, so a group may be only a fragment of its pathway.

reaction | equation | compartment | EC | gene rule | PMID
rxn00076: NAD+ phosphohydrolase | H2O + NAD -> AMP + Nicotinamide ribonucleotide | cytosol | 3.6.1.22, 3.6.1.9 | - | -
rxn00105: ATP:nicotinamide-nucleotide adenylyltransferase | ATP + Nicotinamide ribonucleotide <-> NAD + PPi | cytosol | 2.7.7.1, 2.7.7.18 | - | -
rxn01669: Nicotinamide-D-ribonucleotide amidohydrolase | H2O + Nicotinamide ribonucleotide -> NH3 + Nicotinate ribonucleotide | cytosol | 3.5.1.42 | - | -
rxn01265: Nicotinate D-ribonucleotide:pyrophosphate phosphoribosyltransferase | PPi + Nicotinate ribonucleotide <-> H+ + PRPP + Niacin | cytosol | 2.4.2.11 | - | -
rxn02402: Nicotinate-nucleotide:pyrophosphate phosphoribosyltransferase | CO2 + PPi + Nicotinate ribonucleotide <-> 2 H+ + PRPP + Quinolinate | cytosol | 2.4.2.19 | - | -
rxn01647: Nicotinate D-ribonucleoside:orthophosphate ribosyltransferase | Phosphate + Nicotinate D-ribonucleoside <-> Niacin + Ribose 1-phosphate | cytosol | 2.4.2.1 | - | -
rxn01646: N-Ribosylnicotinamide:orthophosphate ribosyltransferase | Phosphate + N-Ribosylnicotinamide <-> Nicotinamide + Ribose 1-phosphate | cytosol | 2.4.2.1 | - | -
rxn02155: ATP:nicotinamide-nucleotide adenylyltransferase | ATP + Nicotinate ribonucleotide <-> PPi + Deamido-NAD | cytosol | 2.7.7.1, 2.7.7.18 | - | -
rxn00190: Deamido-NAD+:L-glutamine amido-ligase (AMP-forming) | H2O + ATP + L-Glutamine + Deamido-NAD -> NAD + PPi + AMP + L-Glutamate | cytosol | 6.3.5.1 | - | -
rxn02154: Deamino-NAD+ nucleotidohydrolase | H2O + Deamido-NAD -> AMP + Nicotinate ribonucleotide | cytosol | 3.6.1.9, 3.6.1.22 | - | -
rxn02400: Nicotinate D-ribonucleotide phosphohydrolase | H2O + Nicotinate ribonucleotide -> Phosphate + H+ + Nicotinate D-ribonucleoside | cytosol | 3.1.3.5 | - | -
rxn01670: Nicotinamide ribonucleotide phosphohydrolase | H2O + Nicotinamide ribonucleotide -> Phosphate + H+ + N-Ribosylnicotinamide | cytosol | 3.1.3.5 | - | -
rxn00077: ATP:NAD+ 2'-phosphotransferase | ATP + NAD -> NADP + ADP | cytosol | 2.7.1.23 | - | -
rxn00338: L-aspartate oxidase | O2 + L-Aspartate -> H2O2 + H+ + Iminoaspartate | cytosol | 1.4.3.16 | - | -
rxn02988: quinolinate synthase | Glycerone-phosphate + Iminoaspartate -> 2 H2O + Phosphate + H+ + Quinolinate | cytosol | 2.5.1.72 | - | -